One subsystem of EMBL GEMs Gluconacetobacter diazotrophicus PA1 5, a genome-scale metabolic model of Gluconacetobacter diazotrophicus PA1 5: 7 reactions and 7 genes.
The model file names no subsystems; reactions are grouped by the subsystem or pathway that their identifiers have in BiGG, VMH, KEGG or MetaCyc, so a group may be only a fragment of its pathway.

1. Isocitrate lyase, EC 4.1.3.1
   Isocitrate → Glyoxylate + Succinate  (cytosol)
   Genes: aceA [WP_012553297_1]

2. Malate synthase, EC 2.3.3.9
   Acetyl-CoA + Glyoxylate + H2O → Coenzyme A + H+ + L-Malate  (cytosol)
   Genes: GDIA_RS03440 [WP_012553298_1]

3. Malic enzyme (NAD), EC 1.1.1.39
   L-Malate + Nicotinamide adenine dinucleotide → CO2 + Nicotinamide adenine dinucleotide - reduced + Pyruvate  (cytosol)
   Genes: GDIA_RS09225 [WP_012225053_1]

4. Inorganic diphosphatase, EC 3.6.1.1
   H2O + Diphosphate → H+ + 2 Phosphate  (cytosol)
   Genes: GDIA_RS00475 [WP_012225428_1] or ppa [WP_012554646_1]

5. Inorganic triphosphatase, EC 3.6.1.25
   H2O + Inorganic triphosphate → H+ + Phosphate + Diphosphate  (cytosol)
   Genes: GDIA_RS00475 [WP_012225428_1]

6. Phosphoenolpyruvate carboxylase, EC 4.1.1.31
   CO2 + H2O + Phosphoenolpyruvate → H+ + Oxaloacetate + Phosphate  (cytosol)
   Genes: GDIA_RS16600 [WP_012554876_1]

7. Phosphoenolpyruvate carboxykinase, EC 4.1.1.49
   ATP + Oxaloacetate → ADP + CO2 + Phosphoenolpyruvate  (cytosol)
   Genes: pckA [WP_012553754_1]

Subsystem: Anaplerotic Reactions